A KEGG organism pathway
Organism: Parabacteroides johnsonii (Prokaryotes > Bacteria > Bacteroidota > Parabacteroides)
Projected from a reference pathway through KEGG orthologs, so not all of it need apply to this organism.

[Reaction sequence 1]
(1) Octanoyl-[acp] => [Lipoyl-carrier protein E2]-N6-octanoyl-L-lysine. Octanoyl-[acp] + Lipoyl-carrier protein E2 <=> [Lipoyl-carrier protein E2]-N6-octanoyl-L-lysine + Acyl-carrier protein (R12427, EC 2.3.1.181). Catalysed by lipoyl(octanoyl) transferase: lipB (LK449_04420).
(2) [Lipoyl-carrier protein E2]-N6-octanoyl-L-lysine => Enzyme N6-(dihydrolipoyl)lysine. [Lipoyl-carrier protein E2]-N6-octanoyl-L-lysine + [Fe-S] cluster scaffold protein carrying a [4Fe-4S]2+ cluster + 2 S-Adenosyl-L-methionine + 2 Reduced [2Fe-2S] ferredoxin + 8 H+ <=> Enzyme N6-(dihydrolipoyl)lysine + [Fe-S] cluster scaffold protein + 2 Hydrogen sulfide + 4 Fe2+ + 2 L-Methionine + 2 5'-Deoxyadenosine + 2 Oxidized [2Fe-2S] ferredoxin (R12423, EC 2.8.1.8). Catalysed by lipoyl synthase: lipA (LK449_13765).
(3) From the substrate of step 1: Octanoyl-[acp] => [Glycine cleavage system H]-N6-octanoyl-L-lysine. Octanoyl-[acp] + Glycine cleavage system H <=> [Glycine cleavage system H]-N6-octanoyl-L-lysine + Acyl-carrier protein (R12428, EC 2.3.1.181). Catalysed by lipoyl(octanoyl) transferase: lipB.
(4) [Glycine cleavage system H]-N6-octanoyl-L-lysine => Dihydrolipoylprotein. [Glycine cleavage system H]-N6-octanoyl-L-lysine + [Fe-S] cluster scaffold protein carrying a [4Fe-4S]2+ cluster + 2 S-Adenosyl-L-methionine + 2 Reduced [2Fe-2S] ferredoxin + 8 H+ <=> Dihydrolipoylprotein + [Fe-S] cluster scaffold protein + 2 Hydrogen sulfide + 4 Fe2+ + 2 L-Methionine + 2 5'-Deoxyadenosine + 2 Oxidized [2Fe-2S] ferredoxin (R12424, EC 2.8.1.8). Catalysed by lipoyl synthase: lipA.

[Reaction sequence 2]
(1) Glycine + Lipoylprotein <=> [Protein]-S8-aminomethyldihydrolipoyllysine + CO2 (R03425, EC 1.4.4.2). Catalysed by glycine cleavage system P protein (glycine dehydrogenase): gcvP (LK449_11285).
(2) [Protein]-S8-aminomethyldihydrolipoyllysine + Tetrahydrofolate <=> Dihydrolipoylprotein + 5,10-Methylenetetrahydrofolate + Ammonia (R04125, EC 2.1.2.10). Catalysed by glycine cleavage system T protein (aminomethyltransferase): gcvT (LK449_09385).
(3) Dihydrolipoylprotein <=> Lipoylprotein. Dihydrolipoylprotein + NAD+ <=> Lipoylprotein + NADH + H+ (R03815, EC 1.8.1.4). Catalysed by dihydrolipoyl dehydrogenase: lpdA (LK449_08110), lpdA (LK449_16765).
(4) From the substrate of step 2: Glycine + Tetrahydrofolate => Ammonia + 5,10-Methylenetetrahydrofolate. Glycine + Tetrahydrofolate + NAD+ <=> 5,10-Methylenetetrahydrofolate + Ammonia + CO2 + NADH + H+ (R01221, EC 1.4.1.27). Catalysed by glycine cleavage system P protein (glycine dehydrogenase): gcvP; dihydrolipoyl dehydrogenase: lpdA; glycine cleavage system T protein (aminomethyltransferase): gcvT; glycine cleavage system H protein: gcvH (LK449_16125).

[Further reactions]
- Enzyme N6-(dihydrolipoyl)lysine <=> Enzyme N6-(lipoyl)lysine. Enzyme N6-(dihydrolipoyl)lysine + NAD+ <=> Enzyme N6-(lipoyl)lysine + NADH + H+ (R07618, EC 1.8.1.4). Catalysed by dihydrolipoyl dehydrogenase: lpdA.
- Links Thiamin diphosphate + 3-Methyl-2-oxobutanoic acid and 2-Methyl-1-hydroxypropyl-ThPP. 3-Methyl-2-oxobutanoic acid + Thiamin diphosphate <=> 2-Methyl-1-hydroxypropyl-ThPP + CO2 (R07599, EC 1.2.4.4). Catalysed by 2-oxoisovalerate dehydrogenase E1 component: LK449_08125.
- Links 2-Methyl-1-hydroxypropyl-ThPP + Enzyme N6-(lipoyl)lysine and Thiamin diphosphate + [Dihydrolipoyllysine-residue (2-methylpropanoyl)transferase] S-(2-methylpropanoyl)dihydrolipoyllysine. 2-Methyl-1-hydroxypropyl-ThPP + Enzyme N6-(lipoyl)lysine <=> [Dihydrolipoyllysine-residue (2-methylpropanoyl)transferase] S-(2-methylpropanoyl)dihydrolipoyllysine + Thiamin diphosphate (R07600, EC 1.2.4.4). Catalysed by 2-oxoisovalerate dehydrogenase E1 component: LK449_08125.
- Links Thiamin diphosphate + 4-Methyl-2-oxopentanoate and 3-Methyl-1-hydroxybutyl-ThPP. 4-Methyl-2-oxopentanoate + Thiamin diphosphate <=> 3-Methyl-1-hydroxybutyl-ThPP + CO2 (R07601, EC 1.2.4.4). Catalysed by 2-oxoisovalerate dehydrogenase E1 component: LK449_08125.
- Links 3-Methyl-1-hydroxybutyl-ThPP + Enzyme N6-(lipoyl)lysine and Thiamin diphosphate + [Dihydrolipoyllysine-residue (2-methylpropanoyl)transferase] S-(3-methylbutanoyl)dihydrolipoyllysine. 3-Methyl-1-hydroxybutyl-ThPP + Enzyme N6-(lipoyl)lysine <=> [Dihydrolipoyllysine-residue (2-methylpropanoyl)transferase] S-(3-methylbutanoyl)dihydrolipoyllysine + Thiamin diphosphate (R07602, EC 1.2.4.4). Catalysed by 2-oxoisovalerate dehydrogenase E1 component: LK449_08125.
- Links Thiamin diphosphate + (S)-3-Methyl-2-oxopentanoic acid and 2-Methyl-1-hydroxybutyl-ThPP. (S)-3-Methyl-2-oxopentanoic acid + Thiamin diphosphate <=> 2-Methyl-1-hydroxybutyl-ThPP + CO2 (R07603, EC 1.2.4.4). Catalysed by 2-oxoisovalerate dehydrogenase E1 component: LK449_08125.
- Links 2-Methyl-1-hydroxybutyl-ThPP + Enzyme N6-(lipoyl)lysine and Thiamin diphosphate + [Dihydrolipoyllysine-residue (2-methylpropanoyl)transferase] S-(2-methylbutanoyl)dihydrolipoyllysine. 2-Methyl-1-hydroxybutyl-ThPP + Enzyme N6-(lipoyl)lysine <=> [Dihydrolipoyllysine-residue (2-methylpropanoyl)transferase] S-(2-methylbutanoyl)dihydrolipoyllysine + Thiamin diphosphate (R07604, EC 1.2.4.4). Catalysed by 2-oxoisovalerate dehydrogenase E1 component: LK449_08125.
- [Dihydrolipoyllysine-residue succinyltransferase] S-glutaryldihydrolipoyllysine => Enzyme N6-(dihydrolipoyl)lysine + Glutaryl-CoA. Glutaryl-CoA + Enzyme N6-(dihydrolipoyl)lysine <=> CoA + [Dihydrolipoyllysine-residue succinyltransferase] S-glutaryldihydrolipoyllysine (R02571, EC 2.3.1.61). Catalysed by 2-oxoglutarate dehydrogenase E2 component (dihydrolipoamide succinyltransferase): LK449_08120.
- [Dihydrolipoyllysine-residue succinyltransferase] S-succinyldihydrolipoyllysine => Succinyl-CoA + Enzyme N6-(dihydrolipoyl)lysine. Succinyl-CoA + Enzyme N6-(dihydrolipoyl)lysine <=> CoA + [Dihydrolipoyllysine-residue succinyltransferase] S-succinyldihydrolipoyllysine (R02570, EC 2.3.1.61). Catalysed by 2-oxoglutarate dehydrogenase E2 component (dihydrolipoamide succinyltransferase): LK449_08120.
- (R)-Lipoate => Lipoyl-AMP. ATP + (R)-Lipoate <=> Diphosphate + Lipoyl-AMP (R07770, EC 6.3.1.20). Catalysed by lipoate---protein ligase: LK449_08115.
- Octanoic acid => [Lipoyl-carrier protein E2]-N6-octanoyl-L-lysine. ATP + Octanoic acid + Lipoyl-carrier protein E2 <=> [Lipoyl-carrier protein E2]-N6-octanoyl-L-lysine + AMP + Diphosphate (R12429, EC 6.3.1.20). Catalysed by lipoate---protein ligase: LK449_08115.
- (R)-Lipoate => Lipoylprotein. ATP + (R)-Lipoate + Glycine cleavage system H <=> Lipoylprotein + AMP + Diphosphate (R12433, EC 6.3.1.20). Catalysed by lipoate---protein ligase: LK449_08115.
- Dihydrolipoate => Dihydrolipoyl-AMP. ATP + Dihydrolipoate <=> Dihydrolipoyl-AMP + Diphosphate (R12434). Catalysed by lipoate---protein ligase: LK449_08115.
- (R)-Lipoate => Enzyme N6-(lipoyl)lysine. ATP + (R)-Lipoate + Lipoyl-carrier protein E2 <=> Enzyme N6-(lipoyl)lysine + AMP + Diphosphate (R12449, EC 6.3.1.20). Catalysed by lipoate---protein ligase: LK449_08115.

This pathway is Lipoic acid metabolism - Parabacteroides johnsonii.
KEGG pathway pjo00785
Class: Metabolism > Metabolism of cofactors and vitamins

[Modules complete in this genome]
- Glycine cleavage system (M00621)
- Pyruvate oxidation, pyruvate => acetyl-CoA (M00307)
- Lipoic acid biosynthesis, plants and bacteria, octanoyl-ACP => dihydrolipoyl-E2/H (M00881)
